Regulon: TRIUR3_33956 targets
Species: Triticum urartu
Database: PlantRegMap
Method: promoter scan with the factor's binding motif, no further support

Genes with the motif in their promoter (259):
TRIUR3_14967, TRIUR3_05928, TRIUR3_32120, TRIUR3_31810, TRIUR3_24010, TRIUR3_01431, TRIUR3_09352, TRIUR3_22798, EPlTURG00000002167, TRIUR3_11887, TRIUR3_22604, TRIUR3_24576, TRIUR3_16256, TRIUR3_15339, TRIUR3_22898, TRIUR3_03514, TRIUR3_11314, TRIUR3_34257, TRIUR3_26301, TRIUR3_15800, EPlTURG00000001477, TRIUR3_06196, TRIUR3_23333, EPlTURG00000000547, EPlTURG00000001820,
TRIUR3_32645, TRIUR3_10434, TRIUR3_25065, TRIUR3_21663, TRIUR3_06994, TRIUR3_06432, TRIUR3_12269, TRIUR3_05721, TRIUR3_19518, TRIUR3_12317, TRIUR3_21837, TRIUR3_03463, TRIUR3_15539, TRIUR3_15962, TRIUR3_18721, TRIUR3_00912, TRIUR3_16019, TRIUR3_35332, TRIUR3_09914, TRIUR3_26809, TRIUR3_21537, TRIUR3_20905, TRIUR3_12483, TRIUR3_05247, TRIUR3_24261,
TRIUR3_10894, TRIUR3_11959, TRIUR3_25063, TRIUR3_16576, EPlTURG00000001103, TRIUR3_23524, TRIUR3_25782, TRIUR3_12787, TRIUR3_01040, TRIUR3_04468, TRIUR3_29515, TRIUR3_27135, TRIUR3_13139, TRIUR3_21582, TRIUR3_30450, TRIUR3_02342, TRIUR3_27068, TRIUR3_11512, TRIUR3_15497, TRIUR3_04185, EPlTURG00000000422, TRIUR3_07172, TRIUR3_27682, TRIUR3_24268, EPlTURG00000002280,
TRIUR3_21198, TRIUR3_06671, TRIUR3_09919, TRIUR3_25758, TRIUR3_05953, TRIUR3_11463, TRIUR3_24286, TRIUR3_31971, TRIUR3_24081, TRIUR3_18866, TRIUR3_12953, TRIUR3_15194, TRIUR3_34072, TRIUR3_13375, TRIUR3_16257, TRIUR3_08574, TRIUR3_13461, TRIUR3_03040, TRIUR3_10132, TRIUR3_18533, TRIUR3_10197, TRIUR3_22589, TRIUR3_24965, EPlTURG00000001045, TRIUR3_10810,
TRIUR3_34782, TRIUR3_06803, TRIUR3_33437, TRIUR3_20724, TRIUR3_15231, TRIUR3_07848, TRIUR3_04760, TRIUR3_13479, TRIUR3_30292, TRIUR3_15276, TRIUR3_17045, TRIUR3_04987, TRIUR3_03472, TRIUR3_25562, TRIUR3_23396, TRIUR3_16561, TRIUR3_29907, TRIUR3_03970, TRIUR3_04619, TRIUR3_23937, TRIUR3_28387, TRIUR3_33481, TRIUR3_08770, TRIUR3_34456, TRIUR3_01288,
TRIUR3_23564, TRIUR3_20493, TRIUR3_08338, TRIUR3_16849, TRIUR3_15286, TRIUR3_34895, TRIUR3_12003, TRIUR3_03049, TRIUR3_28880, TRIUR3_20373, TRIUR3_22184, TRIUR3_19713, TRIUR3_01591, TRIUR3_32885, TRIUR3_25597, TRIUR3_08156, TRIUR3_10742, TRIUR3_03992, TRIUR3_22113, TRIUR3_19278, TRIUR3_01471, TRIUR3_25116, TRIUR3_12253, TRIUR3_16320, TRIUR3_19659,
TRIUR3_15509, TRIUR3_27810, TRIUR3_04868, TRIUR3_06218, TRIUR3_19968, TRIUR3_02440, TRIUR3_19329, TRIUR3_01571, TRIUR3_18350, TRIUR3_06399, TRIUR3_28817, TRIUR3_30062, TRIUR3_33964, TRIUR3_09623, TRIUR3_16146, TRIUR3_13725, TRIUR3_21554, TRIUR3_25390, TRIUR3_19175, EPlTURG00000000402, TRIUR3_25249, TRIUR3_12255, TRIUR3_29102, TRIUR3_31658, TRIUR3_07629,
TRIUR3_35423, TRIUR3_32646, TRIUR3_28684, TRIUR3_23547, TRIUR3_16981, TRIUR3_25093, TRIUR3_27772, TRIUR3_18255, TRIUR3_11627, TRIUR3_29403, TRIUR3_01568, TRIUR3_02200, TRIUR3_26435, TRIUR3_26162, TRIUR3_16746, TRIUR3_06294, TRIUR3_08002, EPlTURG00000001296, TRIUR3_24813, TRIUR3_10070, TRIUR3_25698, TRIUR3_26437, TRIUR3_24295, TRIUR3_35040, TRIUR3_33034,
TRIUR3_31084, TRIUR3_10818, TRIUR3_33479, TRIUR3_05260, TRIUR3_21976, TRIUR3_27761, TRIUR3_26923, TRIUR3_33345, TRIUR3_04401, TRIUR3_25976, TRIUR3_16906, TRIUR3_15272, TRIUR3_16267, TRIUR3_29862, TRIUR3_14006, TRIUR3_26419, TRIUR3_27236, TRIUR3_30707, TRIUR3_15261, TRIUR3_26229, TRIUR3_25648, TRIUR3_13175, TRIUR3_13038, TRIUR3_03592, TRIUR3_10110,
TRIUR3_32311, TRIUR3_27933, TRIUR3_32285, TRIUR3_32024, EPlTURG00000000832, TRIUR3_25195, TRIUR3_32920, TRIUR3_07196, TRIUR3_30622, TRIUR3_08630, TRIUR3_06495, TRIUR3_07463, TRIUR3_24259, TRIUR3_09154, TRIUR3_33104, TRIUR3_28369, TRIUR3_13368, TRIUR3_31675, TRIUR3_10983, TRIUR3_15946, TRIUR3_14108, TRIUR3_19643, EPlTURG00000000157, EPlTURG00000000225, TRIUR3_17101,
TRIUR3_23550, TRIUR3_09195, TRIUR3_10367, TRIUR3_20970, TRIUR3_07906, TRIUR3_01104, TRIUR3_12497, TRIUR3_13667, TRIUR3_12835
